# RNA processing > pre-RNA splicing > spliceosome-associated non-snRNP MOS4-associated complex (MAC) > associated components > component CWC15

Organism: Manihot esculenta
Source: MapMan bin assignment (MapMan store resource 540)

Genes assigned to this bin (1):
- LOC110610531 (protein CWC15 homolog)

Identifier: 16.1.3.2.12
Parent bin: RNA processing > pre-RNA splicing > spliceosome-associated non-snRNP MOS4-associated complex (MAC) > associated components
